(R)-pantothenate biosynthesis in Aeromicrobium yanjiei

Class: Cofactor biosynthesis. Proteins placed by automatic annotation (unreviewed entries).

Sub-pathway: (R)-pantoate from 3-methyl-2-oxobutanoate
Step 1 of 2: 3-methyl-2-oxobutanoate hydroxymethyltransferase (EC 2.1.2.11). Genes: panB (GEV26_06275, A0A5Q2MD12)
  (6R)-5,10-methylene-5,6,7,8-tetrahydrofolate + 3-methyl-2-oxobutanoate + H2O = 2-dehydropantoate + (6S)-5,6,7,8-tetrahydrofolate [RHEA:11824]

Sub-pathway: beta-alanine from L-aspartate
Step 1 of 1: aspartate 1-decarboxylase (EC 4.1.1.11). Genes: panD (GEV26_15990, A0A5Q2MI26)
  L-aspartate + H(+) = beta-alanine + CO2 [RHEA:19497]

Sub-pathway: (R)-pantothenate from (R)-pantoate and beta-alanine
Step 1 of 1: pantoate--beta-alanine ligase (AMP-forming) (EC 6.3.2.1). Genes: panC (GEV26_15995, A0A5Q2MPY4)
  (R)-pantoate + beta-alanine + ATP = (R)-pantothenate + AMP + diphosphate + H(+) [RHEA:10912]
